# Folate transport and metabolism - Niabella insulamsoli
KEGG pathway nij04981
Organism: Niabella insulamsoli (Prokaryotes > Bacteria > Bacteroidota > Niabella)
The steps and any description are KEGG's general ones. This genome's genes are matched to them by orthology.
Only part of this genome's gene assignments is listed here.
Class: Organismal Systems > Digestive system

Genes:
metH (ABDK00_016040): 5-methyltetrahydrofolate--homocysteine methyltransferase [K00548; EC 2.1.1.13]
glyA (ABDK00_011415): glycine hydroxymethyltransferase [K00600; EC 2.1.2.1]
